MapMan bin: Protein biosynthesis > mRNA quality control > NMD Nonsense-Mediated Decay > eRF1-eRF3 aberrant mRNA detection complex > component eRF1
Species: Physcomitrium patens
Database: MapMan bin assignment (PLAZA 5.0)
Identifier: 17.3.2.1.1
Parent bin: Protein biosynthesis > mRNA quality control > NMD Nonsense-Mediated Decay > eRF1-eRF3 aberrant mRNA detection complex

Genes assigned to this bin (4):
LOC112278147, LOC112294456, LOC112286798, LOC112286839
